Organism: Oryza sativa Japonica Group
Source: MapMan bin assignment (MapMan store resource 541)

Phosphatidate phosphatase (3):
- LOC4339026 (phosphatidate phosphatase PAH1)
- LOC4350917 (probable GPI-anchored adhesin-like protein PGA55)
- LOC_Os01g45020

Monogalactosyldiacylglycerol synthase (3):
LOC4331045 LOC4345212 LOC4347099

Digalactosyldiacylglycerol synthase (5):
LOC4332372, LOC4329584, LOC4335812, LOC4332054, LOC4349835

Galactosyltransferase (1):
LOC4351127

Plastidial UDP-glucose pyrophosphorylase (1):
- LOC4339063 (UTP--glucose-1-phosphate uridylyltransferase 3, chloroplastic)

UDP-sulfoquinovose synthase (1):
LOC4338660

UDP-sulfoquinovose:DAG sulfoquinovosyltransferase (3):
LOC4332345, LOC4342163, LOC4325452

MapMan bin: Lipid metabolism > galactolipid and sulfolipid biosynthesis
Identifier: 5.3
Parent bin: Lipid metabolism
Child terms with annotated genes: Lipid metabolism > galactolipid and sulfolipid biosynthesis > phosphatidate phosphatase (3); Lipid metabolism > galactolipid and sulfolipid biosynthesis > monogalactosyldiacylglycerol synthase (MGD) (3); Lipid metabolism > galactolipid and sulfolipid biosynthesis > digalactosyldiacylglycerol synthase (DGD) (5); Lipid metabolism > galactolipid and sulfolipid biosynthesis > galactolipid galactosyltransferase (SFR2) (1); Lipid metabolism > galactolipid and sulfolipid biosynthesis > plastidial UDP-glucose pyrophosphorylase (UGP) (1); Lipid metabolism > galactolipid and sulfolipid biosynthesis > UDP-sulfoquinovose synthase (SQD1) (1); Lipid metabolism > galactolipid and sulfolipid biosynthesis > UDP-sulfoquinovose:DAG sulfoquinovosyltransferase (SQD2) (3)
